Vesicle trafficking > Golgi-ER retrograde trafficking > vesicle tethering > COG tethering complex > component COG3
Carpinus fangiana, MapMan bin assignment (PLAZA 5.0)

Identifier: 22.2.3.1.3
Parent bin: Vesicle trafficking > Golgi-ER retrograde trafficking > vesicle tethering > COG tethering complex

Genes assigned to this bin (2):
- Cfa000655
- Cfa023740
